Organism: Kiloniella litopenaei. Proteins placed by automatic annotation (unreviewed entries).

Member: 3-deoxy-8-phosphooctulonate synthase (EC 2.5.1.55). Genes: kdsA (WH95_18075, A0A0M2R7K9)
  D-arabinose 5-phosphate + phosphoenolpyruvate + H2O = 3-deoxy-alpha-D-manno-2-octulosonate-8-phosphate + phosphate [RHEA:14053]

Pathway: lipopolysaccharide biosynthesis (bacterial outer membrane biogenesis) in Kiloniella litopenaei.
